Organism: Mus musculus (translated from human by orthology)
Evidence: text mining, prediction, high-throughput screens or automatic expansion of pathway diagrams; not curated as such by hand

Text-mined or predicted regulation:
1. Transcription factors without a cited paper, each regulates transcription of [this gene product]: Egr1, Ets1, Tfap2c [PAZAR, DoRothEA confidence D]; Srf [ENCODE-proximal]; Stat1 [HOCOMOCO, JASPAR, PAZAR, DoRothEA confidence C]

Target: Mob3c
Identifier: Q8BJG4
Protein name: MOB kinase activator 3C